Organism: Mus musculus (translated from human by orthology)
Modification: phosphorylation
Evidence: text mining, prediction, high-throughput screens or automatic expansion of pathway diagrams; not curated as such by hand; the effect may be indirect

Proteins and sites reported downstream:
- Ctnnb1: Ser675 [REACH; PMID 26940070]
- Mdm2: Ser163 [REACH; PMID 25605238]
- Mtor: Ser2448 [Sparser; PMID 24670043]; Ser2481 [Sparser; PMID 24670043]
- Stat3: Ser727 [REACH; PMID 32636937]

Upstream protein: S100a8
Protein name: Protein S100-A8